Pectin degradation in Catellatospora coxensis

Class: Glycan metabolism. Proteins placed by automatic annotation (unreviewed entries).

Sub-pathway: 2-dehydro-3-deoxy-D-gluconate from pectin
Step 1 of 5: pectinesterase (EC 3.1.1.11). Genes: Cco03nite_53170 (A0A8J3KYH5), Cco03nite_78370 (A0A8J3L327)
  [(1->4)-alpha-D-galacturonosyl methyl ester](n) + n H2O = [(1->4)-alpha-D-galacturonosyl](n) + n methanol + n H(+) [RHEA:22380]
